D-ribose 5-phosphate biosynthesis in Ferroglobus placidus DSM 10642

Class: Carbohydrate biosynthesis. Proteins placed by automatic annotation (unreviewed entries).

Member: 5,6,7,8-tetrahydromethanopterin hydro-lyase (EC 4.2.1.147); 3-hexulose-6-phosphate synthase (EC 4.1.2.43). Genes: fae-hps (Ferp_2129, D3S0L9)
  5,6,7,8-tetrahydromethanopterin + formaldehyde = 5,10-methylenetetrahydromethanopterin + H2O [RHEA:24678]
  D-ribulose 5-phosphate + formaldehyde = D-arabino-hex-3-ulose 6-phosphate [RHEA:25201]
